Organism: Quercus suber
Source: CorkoakCyc enzyme list, placed on PMN pathways by enzyme name (computationally predicted pathway/genome database)

Reaction steps:
1. baicalin + H2O => baicalein + D-glucopyranuronate (EC 3.2.1.167)
   no enzyme is linked to this step in the database
2. baicalein + hydrogen peroxide => 6,7-dehydrobaicalein + 2 H2O (EC 1.11.1.7)
   enzyme: baicalein peroxidase, encoded by LOC112005041, LOC112039193

Genes (2): LOC112005041, LOC112039193

This is the pathway baicalein degradation (hydrogen peroxide detoxification)

Identifier: PWY-7214
Pathway class: Phenylpropanoid Derivative Degradation; Reactive Oxygen Species Degradation
Linked pathways: baicalin -> baicalein metabolism
Expected taxonomic range: Viridiplantae
Expected taxonomic range: Viridiplantae
References: PMID 12232215, 2152793, 20870416, 8593473, 10858442, 9575222, 10473572, 2643477

Summary (from the reference record of this pathway):
The degradation of baicalein, a main flavone found in the genus Scutellaria, is part of a novel and rapid detoxification process of hydrogen peroxide generated in oxidative bursts. Oxidative bursts are caused by mechanical damage or pathogen attacks and constitute a first response in plant defense [PMID 12232215]. Reactive oxygen species (ROS) are known to inhibit spore germination of fungal pathogens and are generally recognized for lowering pathogen viability. However, if not maintained at a non-lethal level hydrogen peroxide may cause irreparable oxidative damage to its host. Except for the hypersensitive response, which causes the death of host cells and creates a barrier against pathogens [PMID 2152793], plants need to keep a low level of ROS through the enzymatic action of peroxidases and catalases [PMID 20870416]. The first step in the pathway is the deglucuronidation of baicalin to baicalein catalyzed by the baicalin β-D-glucuronidase (baicalinase) (see baicalein metabolism), [PMID 8593473], [PMID 10858442]. This reaction produces baicalein which is an potent antifungal and antiviral agent. In addition baicalein is, besides luteolin, also the only substrate for anionic cell-wall associated peroxidases which catalyze its oxidation to 6,7-dehydrobaicalein. Three baicalein specific peroxidases have been cloned and characterized to date [PMID 9575222] [PMID 10473572]. Peroxidase 1 is special in a sense that, upon stress, it not only acts as an enzyme but also as an structural protein that covalently cross-links with lignincellulose and in doing so reinforces the stability of the cell wall. In the presence of hydrogen peroxide peroxidase 1 becomes insoluble, hence, acts like defense-related structural proteins (extensins and proline-rich proteins) [PMID 2643477]. This reaction is catalyzed by peroxidase itself and efficiently consummates hydrogen peroxide. The other two baicalein specific peroxidases (peroxidase 2 and 3) remain soluble upon stress, hence act not as structural proteins but also efficiently detoxify hydrogen peroxide. The pathway is activated in a short time after exposure to stress. It was proposed that the constitutive presence of the peroxidases and the substrates, i.e. baicalein allow for such a rapid response as the peroxidases are not up-regulated under stress [PMID 10473572].
